Adenosylcobalamin biosynthesis in Saccharothrix texasensis

Class: Cofactor biosynthesis. Proteins placed by automatic annotation (unreviewed entries).

Sub-pathway: cob(II)yrinate a,c-diamide from precorrin-2 (aerobic route)
Step 9 of 10: hydrogenobyrinic acid a,c-diamide synthase (glutamine-hydrolyzing) (EC 6.3.5.9). Genes: cobB (EDD40_6191, A0A3N1HE80)
  hydrogenobyrinate + 2 L-glutamine + 2 ATP + 2 H2O = hydrogenobyrinate a,c-diamide + 2 L-glutamate + 2 ADP + 2 phosphate + 2 H(+) [RHEA:12544]

Sub-pathway: cob(II)yrinate a,c-diamide from sirohydrochlorin (anaerobic route)
Step 6 of 10: cobalt-precorrin-5B (C(1))-methyltransferase (EC 2.1.1.195). Genes: cbiD (EDD40_2063, A0A3N1H2M9)
  Co-precorrin-5B + S-adenosyl-L-methionine = Co-precorrin-6A + S-adenosyl-L-homocysteine [RHEA:26285]

Sub-pathway: adenosylcobalamin from cob(II)yrinate a,c-diamide
Step 2 of 7: corrinoid adenosyltransferase (EC 2.5.1.17). Genes: EDD40_5877 (A0A3N1HD86)
  2 cob(II)alamin + reduced [electron-transfer flavoprotein] + 2 ATP = 2 adenosylcob(III)alamin + 2 triphosphate + oxidized [electron-transfer flavoprotein] + 3 H(+) [RHEA:28671]
  2 cob(II)yrinate a,c diamide + reduced [electron-transfer flavoprotein] + 2 ATP = 2 adenosylcob(III)yrinate a,c-diamide + 2 triphosphate + oxidized [electron-transfer flavoprotein] + 3 H(+) [RHEA:11528]
Step 5 of 7: adenosylcobinamide-phosphate guanylyltransferase (EC 2.7.7.62); adenosylcobinamide kinase (EC 2.7.1.156). Genes: EDD40_3035 (A0A3N1H584)
  adenosylcob(III)inamide phosphate + GTP + H(+) = adenosylcob(III)inamide-GDP + diphosphate [RHEA:22712]
  adenosylcob(III)inamide + GTP = adenosylcob(III)inamide phosphate + GDP + H(+) [RHEA:15765]
  adenosylcob(III)inamide + ATP = adenosylcob(III)inamide phosphate + ADP + H(+) [RHEA:15769]
Step 7 of 7: adenosylcobinamide-GDP ribazoletransferase (EC 2.7.8.26). Genes: cobS (EDD40_3037, A0A3N1H5A8)
  alpha-ribazole + adenosylcob(III)inamide-GDP = adenosylcob(III)alamin + GMP + H(+) [RHEA:16049]
  alpha-ribazole 5'-phosphate + adenosylcob(III)inamide-GDP = adenosylcob(III)alamin 5'-phosphate + GMP + H(+) [RHEA:23560]

Not placed at a step:
Other members. Genes: EDD40_2061 (A0A3N1H2M3), EDD40_2065 (A0A3N1H2N1), EDD40_2062 (A0A3N1H2Q1), EDD40_2064 (A0A3N1H2Z3), EDD40_2060 (A0A3N1H3D1), cobD (EDD40_3670, A0A3N1H7B7), cobQ (EDD40_6168, A0A3N1HE22), EDD40_6192 (A0A3N1HE47)
